L-valine biosynthesis in Clostridium intestinale URNW

Class: Amino-acid biosynthesis. Proteins placed by automatic annotation (unreviewed entries).

Sub-pathway: L-valine from pyruvate
Step 1 of 4: acetolactate synthase (EC 2.2.1.6). Genes: CINTURNW_4315 (U2MYK9), CINTURNW_0128 (U2NTB6), CINTURNW_0124 (U2NTL7), CINTURNW_4316 (U2PP88)
  2 pyruvate + H(+) = (2S)-2-acetolactate + CO2 [RHEA:25249]
Step 2 of 4: ketol-acid reductoisomerase (NADP(+)) (EC 1.1.1.86); ketol-acid reductoisomerase [NAD(P)(+)] (EC 1.1.1.383). Genes: ilvC (CINTURNW_0129, U2NUM8)
  (2R)-2,3-dihydroxy-3-methylbutanoate + NADP(+) = (2S)-2-acetolactate + NADPH + H(+) [RHEA:22068]
  (2R,3R)-2,3-dihydroxy-3-methylpentanoate + NADP(+) = (S)-2-ethyl-2-hydroxy-3-oxobutanoate + NADPH + H(+) [RHEA:13493]
Step 3 of 4: dihydroxy-acid dehydratase (EC 4.2.1.9). Genes: ilvD (CINTURNW_0127, U2NAE6)
  (2R)-2,3-dihydroxy-3-methylbutanoate = 3-methyl-2-oxobutanoate + H2O [RHEA:24809]
  (2R,3R)-2,3-dihydroxy-3-methylpentanoate = (S)-3-methyl-2-oxopentanoate + H2O [RHEA:27694]
Step 4 of 4: branched-chain-amino-acid transaminase (EC 2.6.1.42). Genes: CINTURNW_2061 (U2Q4Z7)
  L-isoleucine + 2-oxoglutarate = (S)-3-methyl-2-oxopentanoate + L-glutamate [RHEA:24801]
  L-valine + 2-oxoglutarate = 3-methyl-2-oxobutanoate + L-glutamate [RHEA:24813]
  L-leucine + 2-oxoglutarate = 4-methyl-2-oxopentanoate + L-glutamate [RHEA:18321]
